Trehalose biosynthesis in Dictyobacter arantiisoli

Class: Glycan biosynthesis. Proteins placed by automatic annotation (unreviewed entries).

Member: trehalose-phosphatase (EC 3.1.3.12). Genes: KDI_00610 (A0A5A5T5B9)
  alpha,alpha-trehalose 6-phosphate + H2O = alpha,alpha-trehalose + phosphate [RHEA:23420]
